xyloglucan biosynthesis

Organism: Aquilegia coerulea
Source: AcoeruleaCyc enzyme list, placed on PMN pathways by enzyme name (computationally predicted pathway/genome database)

Identifier: PWY-5936
Pathway class: Polysaccharide Biosynthesis
Evidence in the reference record: experimental
References: PMID 17011813, 12837954, 12032363

Summary (from the reference record of this pathway):
General Background Xyloglucan is the major component of the hemicellulose in cell walls of dicotyledon type I and non-graminaceous monocotyledons plants. It also exists in some seeds of trees growing in the tropical zone. Xyloglucan interacts with cellulose microfibrils via hydrogen bonds to form a structural network that is assumed to play a key role in cell wall integrity. Cross-linking between the xyloglucan chains is a major factor in the stability of the resulting three-dimensional matrix. Xyloglucan has a backbone of β-1,4-linked glucose residues, most of which are substituted in C-6 by α-D-xylosyl residues [PMID 8252539]. Some of the xylosyl residues are further substituted by (1,2)-β-D-galactosyl residues, and some of the galactosyl residues are capped by (1,2)-α-L-fucose [PMID 12837954, 17011813]. A common terminology uses G for basic non-substituted glucosyl units within a xylosylglycan, X for glucose residues substituted by α-D-xylose, L for glucose residues substituted by α-D-xylose and β-D-galactose, and F for glucose residues substituted by α-D-xylose, β-D-galactose and α-L-fucose. Fucosyl residues are typically absent from seed xyloglucans but present on the xyloglucans in the vegatative portions of the same plant. Most xylosylglucans consist of repeating heptasaccharide XXXG units. The average molecular weight of xyloglucan is more than 50 000. About This Pathway The biosynthesis of xyloglucan is still not well understood. It is well established that xyloglucan is assembled within Golgi stacks and transported in Golgi-derived vesicles to the cell wall. The glucan synthase that is involved in xyloglucan synthesis is likely encoded by AT3G28180 gene, characterized from Nasturtium and Arabidopsis [PMID 17488821]. Three xyloglucan 6-xylosyltransferase enzymes that catalyze the transfer of xylose from UDP-α-D-xylose onto β(1,4)-linked glucan chains have been reported from Arabidopsis thaliana [PMID 12032363, 16982611, 18557833]. Two of the enzymes (AT3G62720 and AT4G02500) were shown to preferentially add one xylose to unsubstituted glucans at the second position from the non-reducing end. When using cellohexaose (GGGGGG), the preferred substrate, the enzymes produced mostly GGXGGG, with GGXXGG also formed after long incubations with a high substrate ratio [PMID 16982611]. While the activity of the third enzyme, AT1G74380, has not been well characterized, it has been shown that a mutant lacking it shows a reduced xyloglucan content [PMID 18557833]. A xyloglucan galactosyltransferase (AT2G20370) that attaches an α-L-D-galactose residue specifically to the third xylose residue within the XXXG core structure has been reported from Arabidopsis [PMID 12837954]. Other galactosyltransferases may be necessary for galactosylation of other opsitions [PMID 15020758]. Finally, the Arabidopsis xyloglucan α-1,2-fucosyltransferase (AT2G03220) that attaches an α-L-fucose residue to the third xylose residue within the XXXG core structure has been identified and characterized [PMID 11854459].

Steps:
1. UDP-α-D-glucose + a 1,4-β-D-glucan => a 1,4-β-D-glucan + UDP (EC 2.4.1.168; RXN-12419)
   no enzyme is linked to this step in the database
2. a 1,4-β-D-glucan + UDP-α-D-xylose => a GXGG xylogulcan + UDP (EC 2.4.2.39; RXN-9461)
   enzyme: xyloglucan 6-xylosyltransferase, encoded by Aqcoe5G084700, Aqcoe2G416100, Aqcoe5G095100, Aqcoe6G273400, Aqcoe6G313600, Aqcoe3G303500, Aqcoe4G107400, Aqcoe3G350700, Aqcoe7G334400, Aqcoe1G291500
3. a GXGG xylogulcan + 2 UDP-α-D-xylose => an XXXG xylogulcan + 2 UDP + 2 H+ (EC 2.4.2.39; RXN-12415)
   enzyme: xyloglucan 6-xylosyltransferase, encoded by Aqcoe5G084700, Aqcoe2G416100, Aqcoe5G095100, Aqcoe6G273400, Aqcoe6G313600, Aqcoe3G303500, Aqcoe4G107400, Aqcoe3G350700, Aqcoe7G334400, Aqcoe1G291500
4. UDP-α-D-galactose + an XXXG xylogulcan => an XXLG xylogulcan + UDP (RXN-9462)
   enzyme: xyloglucan galactosyltransferase, encoded by Aqcoe2G221900, Aqcoe5G013300, Aqcoe5G428500, Aqcoe2G221800, Aqcoe7G060400, Aqcoe7G079100, Aqcoe1G155300
5. UDP-α-D-galactose + an XXLG xylogulcan => an XLLG xylogulcan + UDP (RXN-12418)
   no enzyme is linked to this step in the database
6. GDP-β-L-fucose + an XLLG xylogulcan => an XLFG xylogulcan + GDP + H+ (EC 2.4.1; RXN-9463)
   no enzyme is linked to this step in the database

Genes (17): Aqcoe5G084700, Aqcoe2G416100, Aqcoe5G095100, Aqcoe6G273400, Aqcoe6G313600, Aqcoe3G303500, Aqcoe4G107400, Aqcoe3G350700, Aqcoe7G334400, Aqcoe1G291500, Aqcoe2G221900, Aqcoe5G013300, Aqcoe5G428500, Aqcoe2G221800, Aqcoe7G060400, Aqcoe7G079100, Aqcoe1G155300
